UMP biosynthesis via salvage pathway in Chryseobacterium oranimense

Class: Pyrimidine metabolism. Proteins placed by automatic annotation (unreviewed entries).

Sub-pathway: UMP from uridine
Step 1 of 1: uridine/cytidine kinase (EC 2.7.1.48). Genes: SAMN05421866_0163 (A0A1M5J5B4)
  uridine + ATP = UMP + ADP + H(+) [RHEA:16825]
  cytidine + ATP = CMP + ADP + H(+) [RHEA:24674]
